Heme O biosynthesis in Paenibacillus donghaensis

Class: Porphyrin-containing compound metabolism. Proteins placed by automatic annotation (unreviewed entries).

Sub-pathway: heme O from protoheme
Step 1 of 1: heme o synthase (EC 2.5.1.141). Genes: ctaB (B9T62_26350, A0A2Z2KDE9)
  heme b + (2E,6E)-farnesyl diphosphate + H2O = Fe(II)-heme o + diphosphate [RHEA:28070]
